Nucleotide excision repair - Enterobacter soli
KEGG pathway eas03420
Organism: Enterobacter soli (Prokaryotes > Bacteria > Enterobacteria > Enterobacter)
The steps and any description are KEGG's general ones. This genome's genes are matched to them by orthology.
Class: Genetic Information Processing > Replication and repair

[Genes]
* Entas_1648: transcription-repair coupling factor [K03723; EC 5.6.2.4]
* Entas_0296: UvrABC system protein A [K03701]
* Entas_1253: UvrABC system protein B [K03702]
* Entas_2630: UvrABC system protein C [K03703]
* Entas_4262: DNA helicase II [K03657; EC 5.6.2.4]
* Entas_4409: DNA polymerase I [K02335; EC 2.7.7.7]
* Entas_0098: DNA ligase B [K01972; EC 6.5.1.2]
* Entas_3145: DNA ligase [K01972; EC 6.5.1.2]
